Pathway: Vitamin digestion and absorption - Rhinolophus hipposideros (lesser horseshoe bat)
KEGG pathway rhii04977
Organism: Rhinolophus hipposideros (lesser horseshoe bat) (Eukaryotes > Animals > Mammals > Chiroptera)
The steps and any description are KEGG's general ones. This genome's genes are matched to them by orthology.
Only part of this genome's gene assignments is listed here.
Class: Organismal Systems > Digestive system

Vitamins are a diverse and chemically unrelated group of organic substances that share a common feature of being essential for normal health and well-being. They catalyze numerous biochemical reactions. Because humans and other mammals cannot synthesize these compounds (except for some synthesis of niacin), they must obtain them from exogenous sources via intestinal absorption. Vitamins are classified based on their solubility in water or fat. Most of the water-soluble vitamins are transported across the small intestinal membrane by carrier-mediated mechanisms, but vitamin B12, cobalamin, is transported by a receptor-mediated mechanism. Intestinal absorption of fat-soluble vitamins requires all of the processes needed for fat absorption. After digestion, these vitamins and the products of pancreatic hydrolysis of triglycerides (TG) are emulsified by bile salts to form mixed micelles which are taken up by intestinal enterocytes and incorporated into chylomicrons (CM). CM are then secreted into the lymphatic system, and finally moves into the plasma.

Interactions and regulation (reference wiring, genes placed by orthology)
- Key: -> activation, -| inhibition, => induced expression, =| repressed expression, --- binding, -+- dissociation, ..> indirect effect, -/- lost interaction, ... state change.
- LOC308498989 --- AMN
- Cyanocobalamin/Methylcobalamin/Cobamide coenzyme --- LOC308498989

Genes
- BTD (308507047): biotinidase [K01435; EC 3.5.1.12]
- ABCC1 (308493672): ATP-binding cassette, subfamily C (CFTR/MRP), member 1 [K05665; EC 7.6.2.3]
- ABCD4 (308497265): ATP-binding cassette, subfamily D (ALD), member 4 [K05678; EC 7.6.2.8]
- APOA4 (308503904): apolipoprotein A-IV [K08760]
- SCARB1 (308492368): scavenger receptor class B, member 1 [K13885]
- PNLIP (308508220): pancreatic triacylglycerol lipase [K14073; EC 3.1.1.3]
- SLC5A6 (308506053): solute carrier family 5 (sodium-dependent multivitamin transporter), member 6 [K14386]
- APOB (308505873): apolipoprotein B [K14462]
- FOLH1 (308504035): glutamate carboxypeptidase II (folate hydrolase 1) [K14592; EC 3.4.17.21]
- LOC308498989 (308498989): cubilin [K14616]
- SLC52A3 (308491017): riboflavin transporter 2 [K14620]
- PLB1 (308505770): phospholipase B1, membrane-associated [K14621; EC 3.1.1.4, 3.1.1.5]
- AMN (308497303): protein amnionless [K18259]
